Coenzyme F0 biosynthesis in Natrinema versiforme JCM 10478

Class: Cofactor biosynthesis. Proteins placed by automatic annotation (unreviewed entries).

Member: 7,8-didemethyl-8-hydroxy-5-deazariboflavin synthase (EC 4.3.1.32). Genes: cofG (C489_01396, L9YBG3)
  5-amino-5-(4-hydroxybenzyl)-6-(D-ribitylimino)-5,6-dihydrouracil + S-adenosyl-L-methionine = 7,8-didemethyl-8-hydroxy-5-deazariboflavin + 5'-deoxyadenosine + L-methionine + NH4(+) + H(+) [RHEA:55204]
